Pathway: Glycerolipid metabolism - Carboxydothermus hydrogenoformans
KEGG pathway chy00561
Organism: Carboxydothermus hydrogenoformans (Prokaryotes > Bacteria > Clostridia > Carboxydothermus)
Derived from the reference map by orthology, which does not show that the pathway is active here.
Class: Metabolism > Lipid metabolism

Reactions:
- 1-Acyl-sn-glycerol 3-phosphate => Phosphatidate. Phosphatidate + CoA <=> 1-Acyl-sn-glycerol 3-phosphate + Acyl-CoA (R02241, EC 2.3.1.51). Catalysed by 1-acyl-sn-glycerol-3-phosphate acyltransferase: plsC (CHY_1926).
- Glycerol => sn-Glycerol 3-phosphate. ATP + Glycerol <=> ADP + sn-Glycerol 3-phosphate (R00847, EC 2.7.1.30). Catalysed by glycerol kinase: glpK (CHY_1839).
- Acyl phosphate + sn-Glycerol 3-phosphate => 1-Acyl-sn-glycerol 3-phosphate. Acyl phosphate + sn-Glycerol 3-phosphate <=> 1-Acyl-sn-glycerol 3-phosphate + Orthophosphate (R12241, EC 2.3.1.275). Catalysed by acyl phosphate:glycerol-3-phosphate acyltransferase: CHY_1094, CHY_1918.
- 1,2-Diacyl-sn-glycerol => Phosphatidate. ATP + 1,2-Diacyl-sn-glycerol <=> ADP + Phosphatidate (R02240, EC 2.7.1.107). Catalysed by diacylglycerol kinase (ATP): dgkA (CHY_0428).
- 1,2-Diacyl-sn-glycerol => 3-D-Glucosyl-1,2-diacylglycerol. UDP-glucose + 1,2-Diacyl-sn-glycerol <=> UDP + 3-D-Glucosyl-1,2-diacylglycerol (R02689, EC 2.4.1.315). Catalysed by processive 1,2-diacylglycerol beta-glucosyltransferase: CHY_1043.
- 3-D-Glucosyl-1,2-diacylglycerol => Diglucosyldiacylglycerol. 3-D-Glucosyl-1,2-diacylglycerol + UDP-glucose <=> Diglucosyldiacylglycerol + UDP (R04377, EC 2.4.1.315). Catalysed by processive 1,2-diacylglycerol beta-glucosyltransferase: CHY_1043.
- 1,2-Diacyl-sn-glycerol => 1,2-Diacyl-3-alpha-D-glucosyl-sn-glycerol. UDP-glucose + 1,2-Diacyl-sn-glycerol <=> UDP + 1,2-Diacyl-3-alpha-D-glucosyl-sn-glycerol (R10850, EC 2.4.1.337). Catalysed by 1,2-diacylglycerol 3-alpha-glucosyltransferase: CHY_1041.
- D-Glycerate => 2-Phospho-D-glycerate. D-Glycerate + ATP <=> 2-Phospho-D-glycerate + ADP (R08572, EC 2.7.1.165). Catalysed by glycerate 2-kinase: garK (CHY_1268).
- Acyl-[acyl-carrier protein] => Acyl phosphate. Acyl-[acyl-carrier protein] + Orthophosphate <=> Acyl phosphate + Acyl-carrier protein (R12240, EC 2.3.1.274). Catalysed by phosphate acyltransferase: plsX (CHY_1451).

Compounds on the reference map, across all species:
UDP-glucose; Acyl-CoA; sn-Glycerol 3-phosphate; D-Glucose 1-phosphate; Glycerone phosphate; Glycerol; Fatty acid; Acyl-[acyl-carrier protein]; Glycerone; 3-Phospho-D-glycerate; D-Glycerate; Phosphatidate; Triacylglycerol; D-Glyceraldehyde; 2-Phospho-D-glycerate; 1,2-Diacyl-sn-glycerol; 1-Acyl-sn-glycerol 3-phosphate; 3-Hydroxypropanal; 1-Acylglycerol; Acyl phosphate; Propane-1,3-diol; 1,2-Diacyl-3-beta-D-galactosyl-sn-glycerol; 3-D-Glucosyl-1,2-diacylglycerol; 2-Acyl-3-O-(beta-D-galactosyl)-sn-glycerol; 1,2-Diacyl-3-[3-(alpha-D-N-acetylneuraminyl)-beta-D-galactosyl]-sn-glycerol; 3-beta-D-Galactosyl-sn-glycerol; Digalactosyl-diacylglycerol; Acyl1-monogalactosyl-diacylglycerol; Diglucosyldiacylglycerol; Glycerophosphoglycoglycerolipid; Lipoteichoic acid; 1,2-Diacyl-3-alpha-D-glucosyl-sn-glycerol; alpha-Kojibiosyldiacylglycerol; UDP-6-sulfoquinovose; Sulfoquinovosyldiacylglycerol; Glycerophosphoglycoglycerolipid; Lipoteichoic acid; 1,2-Diacyl-3-O-[beta-D-galactosyl-(1->6)-beta-D-galactosyl]-sn-glycerol

Related pathways:
- Glycolysis / Gluconeogenesis; Fatty acid degradation; Glycerophospholipid metabolism
